Methylamine degradation in Sphingomonas leidyi

Class: One-carbon metabolism. Proteins placed by automatic annotation (unreviewed entries).

Other members. Genes: FHR20_003818 (A0A7X5V3Y5)
